Pathway: RNA polymerase - Castellaniella defragrans
KEGG pathway cdn03020
Organism: Castellaniella defragrans (Prokaryotes > Bacteria > Betaproteobacteria > Castellaniella)
Derived from the reference map by orthology, which does not show that the pathway is active here.
Class: Genetic Information Processing > Transcription

[Genes]
  BN940_00766: DNA-directed RNA polymerase beta subunit [K03043; EC 2.7.7.6]
  BN940_00761: DNA-directed RNA polymerase beta' subunit [K03046; EC 2.7.7.6]
  BN940_00441: DNA-directed RNA polymerase alpha subunit [K03040; EC 2.7.7.6]
  BN940_08841: DNA-directed RNA polymerase omega subunit [K03060; EC 2.7.7.6]
